TRIUR3_20707 targets
Triticum urartu, PlantRegMap

Method: promoter scan with the factor's binding motif, no further support

Genes with the motif in their promoter (317):
TRIUR3_17759 TRIUR3_04963 TRIUR3_33066 TRIUR3_06268 TRIUR3_05838 TRIUR3_00503 TRIUR3_21599 TRIUR3_23859 TRIUR3_07144 TRIUR3_21372 TRIUR3_03929 TRIUR3_21679 TRIUR3_16712 TRIUR3_33866 TRIUR3_28462 TRIUR3_00659 TRIUR3_24417 TRIUR3_11417 TRIUR3_25708 TRIUR3_11310 TRIUR3_30960 TRIUR3_17698 TRIUR3_26424 TRIUR3_03240 EPlTURG00000010047
TRIUR3_32147 TRIUR3_14388 TRIUR3_17031 TRIUR3_30828 TRIUR3_16998 TRIUR3_11912 TRIUR3_00829 EPlTURG00000000376 TRIUR3_10097 TRIUR3_30963 TRIUR3_17839 TRIUR3_18383 TRIUR3_16764 TRIUR3_18310 TRIUR3_24157 TRIUR3_30857 TRIUR3_06998 TRIUR3_23870 TRIUR3_10776 TRIUR3_07526 TRIUR3_12371 TRIUR3_21939 TRIUR3_28680 TRIUR3_27298 TRIUR3_13833
TRIUR3_05237 TRIUR3_11116 TRIUR3_26740 TRIUR3_18020 TRIUR3_30848 TRIUR3_12350 TRIUR3_33563 TRIUR3_03060 TRIUR3_03357 EPlTURG00000000502 TRIUR3_19977 TRIUR3_27185 TRIUR3_25547 TRIUR3_14331 TRIUR3_19170 TRIUR3_22172 TRIUR3_14705 TRIUR3_08561 TRIUR3_05429 TRIUR3_29087 TRIUR3_00784 TRIUR3_14015 TRIUR3_27020 TRIUR3_08464 TRIUR3_28662
TRIUR3_17351 TRIUR3_25961 TRIUR3_14124 TRIUR3_08601 TRIUR3_21313 TRIUR3_10057 TRIUR3_32315 TRIUR3_31105 TRIUR3_16603 TRIUR3_30142 TRIUR3_00620 TRIUR3_03788 TRIUR3_27384 TRIUR3_04623 TRIUR3_24843 TRIUR3_28075 TRIUR3_31566 TRIUR3_04440 TRIUR3_20727 TRIUR3_33757 TRIUR3_04050 TRIUR3_17971 TRIUR3_03947 TRIUR3_26837 TRIUR3_20977
TRIUR3_34028 TRIUR3_05338 TRIUR3_01842 TRIUR3_21042 TRIUR3_24074 TRIUR3_12349 TRIUR3_05516 TRIUR3_23650 EPlTURG00000002362 TRIUR3_19155 EPlTURG00000001399 TRIUR3_07892 TRIUR3_34550 TRIUR3_21209 TRIUR3_23401 TRIUR3_25523 TRIUR3_05713 TRIUR3_27145 TRIUR3_04687 TRIUR3_14407 EPlTURG00000001859 TRIUR3_32666 TRIUR3_26423 TRIUR3_33723 TRIUR3_32533
TRIUR3_08985 TRIUR3_11266 TRIUR3_22462 TRIUR3_33111 TRIUR3_23913 TRIUR3_16721 TRIUR3_33197 TRIUR3_14943 TRIUR3_03685 TRIUR3_26138 TRIUR3_20510 TRIUR3_17280 TRIUR3_14027 TRIUR3_28998 TRIUR3_32868 TRIUR3_16905 TRIUR3_12758 TRIUR3_25370 TRIUR3_18461 TRIUR3_20267 TRIUR3_24571 TRIUR3_02826 TRIUR3_15978 TRIUR3_01394 TRIUR3_27993
TRIUR3_21517 TRIUR3_21378 TRIUR3_30927 TRIUR3_18097 TRIUR3_23449 TRIUR3_34587 TRIUR3_10252 TRIUR3_14460 TRIUR3_20281 TRIUR3_08727 TRIUR3_35238 TRIUR3_04318 TRIUR3_11402 EPlTURG00000001750 TRIUR3_14874 TRIUR3_05342 TRIUR3_35253 TRIUR3_10058 TRIUR3_25856 TRIUR3_14706 TRIUR3_23552 TRIUR3_00598 TRIUR3_06339 TRIUR3_02216 TRIUR3_10597
TRIUR3_21693 EPlTURG00000002507 TRIUR3_19217 TRIUR3_11192 TRIUR3_25133 TRIUR3_07354 EPlTURG00000000443 TRIUR3_12617 TRIUR3_11919 TRIUR3_16754 TRIUR3_08338 TRIUR3_34408 TRIUR3_14060 TRIUR3_17552 TRIUR3_02716 TRIUR3_17846 TRIUR3_07525 TRIUR3_29936 TRIUR3_33390 EPlTURG00000001460 TRIUR3_34608 TRIUR3_24078 TRIUR3_14195 TRIUR3_11158 TRIUR3_01714
TRIUR3_21071 TRIUR3_04559 TRIUR3_29892 TRIUR3_34955 TRIUR3_29515 TRIUR3_20037 TRIUR3_29637 TRIUR3_28706 EPlTURG00000000846 TRIUR3_18883 TRIUR3_35190 TRIUR3_00359 EPlTURG00000000585 TRIUR3_20797 EPlTURG00000010042 TRIUR3_31952 TRIUR3_02335 EPlTURG00000002055 TRIUR3_25997 TRIUR3_03712 TRIUR3_00081 TRIUR3_18719 EPlTURG00000000167 TRIUR3_18034 TRIUR3_22823
TRIUR3_25501 TRIUR3_22552 TRIUR3_25966 TRIUR3_01309 TRIUR3_33503 TRIUR3_03005 TRIUR3_20628 TRIUR3_14707 TRIUR3_25978 TRIUR3_08201 TRIUR3_30069 TRIUR3_33245 TRIUR3_17776 TRIUR3_22460 TRIUR3_06200 TRIUR3_32410 TRIUR3_29969 TRIUR3_33172 TRIUR3_22543 TRIUR3_34568 TRIUR3_00418 TRIUR3_27751 TRIUR3_27564 TRIUR3_32875 TRIUR3_24455
TRIUR3_31575 TRIUR3_18356 TRIUR3_02008 TRIUR3_26913 TRIUR3_18420 TRIUR3_31641 TRIUR3_23646 TRIUR3_09196 TRIUR3_07779 TRIUR3_02250 TRIUR3_02410 TRIUR3_05739 TRIUR3_20895 TRIUR3_07957 TRIUR3_04538 TRIUR3_21852 TRIUR3_30532 TRIUR3_03541 TRIUR3_31248 TRIUR3_14615 TRIUR3_19520 TRIUR3_25337 TRIUR3_25357 TRIUR3_14935 TRIUR3_21021
EPlTURG00000002637 TRIUR3_16790 TRIUR3_19240 TRIUR3_26845 TRIUR3_19461 TRIUR3_18300 TRIUR3_01955 TRIUR3_28837 TRIUR3_06549 TRIUR3_23975 TRIUR3_30129 TRIUR3_28319 TRIUR3_00845 TRIUR3_02735 TRIUR3_13472 TRIUR3_30067 TRIUR3_06903 TRIUR3_00173 EPlTURG00000001050 TRIUR3_25556 TRIUR3_19632 TRIUR3_26880 TRIUR3_01608 TRIUR3_13733 TRIUR3_20999
TRIUR3_01166 TRIUR3_01963 TRIUR3_14449 TRIUR3_32536 TRIUR3_17004 TRIUR3_18522 TRIUR3_12426 TRIUR3_04555 TRIUR3_27084 TRIUR3_19278 TRIUR3_17855 TRIUR3_13600 TRIUR3_29186 TRIUR3_08044 TRIUR3_21041 TRIUR3_28792 TRIUR3_05064
